One subsystem of AGORA2 Eggerthella lenta 326I6NA, a genome-scale metabolic model of Eggerthella lenta 326I6NA, version 2.01: 149 reactions and 52 genes (part 1 of 2).

1. 14-methyl-hexa-decanoyl-ACP[acyl-carrier-protein] transferase, EC 2.3.1.180
   14-methyl-hexa-decanoyl-ACP + Coenzyme A <=> acyl carrier protein + fa12coa,Anteiso-C17:0 CoA Anteisoheptadecanoyl-CoA  (cytosol)
   Genes: Eggerthella_lenta_326I6NA.CDS.560_CDS or Eggerthella_lenta_326I6NA.CDS.560

2. 2-methylbutanoyl-CoA[acyl-carrier-protein] transferase, EC 2.3.1.180
   2-methylbutanoyl-CoA(4-) + acyl carrier protein <=> 2-methylbutanoyl-ACP,2-methylbutyryl-ACP + Coenzyme A  (cytosol)
   Genes: Eggerthella_lenta_326I6NA.CDS.560_CDS or Eggerthella_lenta_326I6NA.CDS.560

3. 12-methyl-tetra-decanoyl-ACP[acyl-carrier-protein] transferase, EC 2.3.1.180
   12-methyl-tetra-decanoyl-ACP + Coenzyme A <=> acyl carrier protein + fa4coa,Anteiso-C15:0 CoA Anteisopentadecanoyl-CoA  (cytosol)
   Genes: Eggerthella_lenta_326I6NA.CDS.560 or Eggerthella_lenta_326I6NA.CDS.560_CDS

4. 2-methylpropionyl-CoA[acyl-carrier-protein] transferase, EC 2.3.1.180
   acyl carrier protein + isobutyryl-CoA(4-) <=> 2-methylpropionyl-ACP,isobutyryl-ACP + Coenzyme A  (cytosol)
   Genes: Eggerthella_lenta_326I6NA.CDS.560 or Eggerthella_lenta_326I6NA.CDS.560_CDS

5. 14-methyl-pentadecanoyl-ACP[acyl-carrier-protein] transferase, EC 2.3.1.180
   14-methyl-pentadecanoyl-ACP + Coenzyme A <=> acyl carrier protein + fa6coa,Iso-C16:0 CoA Isohexadecanoyl-CoA  (cytosol)
   Genes: Eggerthella_lenta_326I6NA.CDS.560 or Eggerthella_lenta_326I6NA.CDS.560_CDS

6. 15-methyl-hexa-decanoyl-ACP[acyl-carrier-protein] transferase, EC 2.3.1.180
   15-methyl-hexa-decanoyl-ACP + Coenzyme A <=> acyl carrier protein + fa11coa, Iso-C17:0 CoA Isoheptadecanoyl-CoA  (cytosol)
   Genes: Eggerthella_lenta_326I6NA.CDS.560_CDS or Eggerthella_lenta_326I6NA.CDS.560

7. 13-methyl-tetra-decanoyl-ACP[acyl-carrier-protein] transferase, EC 2.3.1.180
   13-methyl-tetra-decanoyl-ACP + Coenzyme A <=> acyl carrier protein + fa3coa,Iso-C15:0 CoA Isopentadecanoyl-CoA  (cytosol)
   Genes: Eggerthella_lenta_326I6NA.CDS.560_CDS or Eggerthella_lenta_326I6NA.CDS.560

8. 12-methyl-tridecanoyl-ACP[acyl-carrier-protein] transferase, EC 2.3.1.180
   12-methyl-tridecanoyl-ACP + Coenzyme A <=> acyl carrier protein + fa1coa,Iso-C14:0 CoA Isotetradecanoyl-CoA  (cytosol)
   Genes: Eggerthella_lenta_326I6NA.CDS.560_CDS or Eggerthella_lenta_326I6NA.CDS.560

9. 3-methylbutanoyl-CoA[acyl-carrier-protein] transferase, EC 2.3.1.180
   acyl carrier protein + Isovaleryl-CoA <=> 3-methylbutanoyl-ACP,isovaleryl-ACP + Coenzyme A  (cytosol)
   Genes: Eggerthella_lenta_326I6NA.CDS.560 or Eggerthella_lenta_326I6NA.CDS.560_CDS

10. hexadecanoyl-ACP[acyl-carrier-protein] transferase, EC 2.3.1.180
   Coenzyme A + Palmitoyl-ACP (n-C16:0ACP) <=> acyl carrier protein + Palmitoyl-CoA (n-C16:0CoA)  (cytosol)
   Genes: Eggerthella_lenta_326I6NA.CDS.560 or Eggerthella_lenta_326I6NA.CDS.560_CDS

11. stearyl-ACP[acyl-carrier-protein] transferase, EC 2.3.1.180
   Coenzyme A + Octadecanoyl-ACP (n-C18:0ACP) <=> acyl carrier protein + Stearoyl-CoA (n-C18:0CoA)  (cytosol)
   Genes: Eggerthella_lenta_326I6NA.CDS.560_CDS or Eggerthella_lenta_326I6NA.CDS.560

12. tetradecanoyl-ACP[acyl-carrier-protein] transferase, EC 2.3.1.180
   Coenzyme A + Myristoyl-ACP (n-C14:0ACP) <=> acyl carrier protein + Tetradecanoyl-CoA (n-C14:0CoA)  (cytosol)
   Genes: Eggerthella_lenta_326I6NA.CDS.560_CDS or Eggerthella_lenta_326I6NA.CDS.560

13. myristoyl-1-acylglycerol-3-phosphate O-acyltransferase, EC 2.3.1.51
   1-tetradecanoyl-sn-glycerol 3-phosphate + Tetradecanoyl-CoA (n-C14:0CoA) => Coenzyme A + 1,2-ditetradecanoyl-sn-glycerol 3-phosphate  (cytosol)
   Genes: Eggerthella_lenta_326I6NA.CDS.38_CDS or Eggerthella_lenta_326I6NA.CDS.38

14. CDP-diacylglycerol synthetase (n-C14:0), EC 2.7.7.41
   CTP + proton + 1,2-ditetradecanoyl-sn-glycerol 3-phosphate => CDP-1,2-ditetradecanoylglycerol + Diphosphate  (cytosol)
   Genes: Eggerthella_lenta_326I6NA.CDS.330_CDS or Eggerthella_lenta_326I6NA.CDS.330

15. Phosphatidylglycerol synthase (n-C14:0), EC 2.7.8.5
   CDP-1,2-ditetradecanoylglycerol + Glycerol 3-phosphate => CMP + proton + Phosphatidylglycerophosphate (ditetradecanoyl, n-C14:0)  (cytosol)
   Genes: Eggerthella_lenta_326I6NA.CDS.247_CDS or Eggerthella_lenta_326I6NA.CDS.2295 or Eggerthella_lenta_326I6NA.CDS.2295_CDS or Eggerthella_lenta_326I6NA.CDS.247

16. stearoyl-1-acylglycerol-3-phosphate O-acyltransferase, EC 2.3.1.51
   1-octadecanoyl-sn-glycerol 3-phosphate + Stearoyl-CoA (n-C18:0CoA) => Coenzyme A + 1,2-dioctadecanoyl-sn-glycerol 3-phosphate  (cytosol)
   Genes: Eggerthella_lenta_326I6NA.CDS.38 or Eggerthella_lenta_326I6NA.CDS.38_CDS

17. CDP-diacylglycerol synthetase (n-C18:0), EC 2.7.7.41
   CTP + proton + 1,2-dioctadecanoyl-sn-glycerol 3-phosphate => CDP-1,2-dioctadecanoylglycerol + Diphosphate  (cytosol)
   Genes: Eggerthella_lenta_326I6NA.CDS.330_CDS or Eggerthella_lenta_326I6NA.CDS.330

18. Phosphatidylglycerol synthase (n-C18:0), EC 2.7.8.5
   CDP-1,2-dioctadecanoylglycerol + Glycerol 3-phosphate => CMP + proton + Phosphatidylglycerophosphate (dioctadecanoyl, n-C18:0)  (cytosol)
   Genes: Eggerthella_lenta_326I6NA.CDS.2295_CDS or Eggerthella_lenta_326I6NA.CDS.247 or Eggerthella_lenta_326I6NA.CDS.247_CDS or Eggerthella_lenta_326I6NA.CDS.2295

19. phosphatidylglycerol phosphate phosphatase (n-C18:0), EC 3.1.3.27
   Water + Phosphatidylglycerophosphate (dioctadecanoyl, n-C18:0) => Phosphatidylglycerol (dioctadecanoyl, n-C18:0) + hydrogenphosphate  (cytosol)

20. stearoyl-cardiolipin synthase, EC 2.7.8.-
   2 Phosphatidylglycerol (dioctadecanoyl, n-C18:0) <=> cardiolipin (tetraoctadecanoyl, n-C18:0) + Glycerol  (cytosol)

21. anteisoheptadecanoyl-cardiolipin synthase, EC 2.7.8.-
   2 Phosphatidylglycerol (14-methyl-hexadecanoyl, anteiso-C17) <=> cardiolipin (14-methyl-hexadecanoyl, anteiso-C17) + Glycerol  (cytosol)

22. isoheptadecanoyl-cardiolipin synthase, EC 2.7.8.-
   2 Phosphatidylglycerol (15-methyl-hexadecanoyl, iso-C17) <=> cardiolipin (15-methyl-hexadecanoyl, iso-C17) + Glycerol  (cytosol)

23. Glycerol Kinase, EC 2.7.1.30
   ATP + Glycerol => ADP + Glycerol 3-phosphate + proton  (cytosol)
   Genes: Eggerthella_lenta_326I6NA.CDS.3341 or Eggerthella_lenta_326I6NA.CDS.3341_CDS

24. glycerol-3-phosphate acyltransferase (C12:0), EC 2.3.1.15
   Dodecanoyl-ACP (n-C12:0ACP) + Glycerol 3-phosphate => 1-acyl-sn-glycerol 3-phosphate(2-) + acyl carrier protein  (cytosol)
   Genes: (Eggerthella_lenta_326I6NA.CDS.69 or Eggerthella_lenta_326I6NA.CDS.69_CDS) and (Eggerthella_lenta_326I6NA.CDS.42 or Eggerthella_lenta_326I6NA.CDS.42_CDS)

25. 1-tetradecanoyl-sn-glycerol 3-phosphate O-acyltransferase (n-C12:0), EC 2.3.1.51
   1-acyl-sn-glycerol 3-phosphate(2-) + Dodecanoyl-ACP (n-C12:0ACP) => acyl carrier protein + 1,2-didodecanoyl-sn-glycerol 3-phosphate  (cytosol)
   Genes: Eggerthella_lenta_326I6NA.CDS.38_CDS or Eggerthella_lenta_326I6NA.CDS.38

26. CDP-diacylglycerol synthetase (n-C12:0), EC 2.7.7.41
   CTP + proton + 1,2-didodecanoyl-sn-glycerol 3-phosphate => CDP-1,2-didodecanoylglycerol + Diphosphate  (cytosol)
   Genes: Eggerthella_lenta_326I6NA.CDS.330 or Eggerthella_lenta_326I6NA.CDS.330_CDS

27. Phosphatidylglycerol synthase (n-C12:0), EC 2.7.8.5
   CDP-1,2-didodecanoylglycerol + Glycerol 3-phosphate => CMP + proton + Phosphatidylglycerophosphate (didodecanoyl, n-C12:0)  (cytosol)
   Genes: Eggerthella_lenta_326I6NA.CDS.2295 or Eggerthella_lenta_326I6NA.CDS.247_CDS or Eggerthella_lenta_326I6NA.CDS.2295_CDS or Eggerthella_lenta_326I6NA.CDS.247

28. Lysophospholipase L1 (2-acylglycerophosphotidate, n-C12:0), EC 3.1.1.5
   1-acyl-sn-glycerol 3-phosphate(2-) + Water => laurate + Glycerol 3-phosphate + proton  (cytosol)
   Genes: Eggerthella_lenta_326I6NA.CDS.1005 or Eggerthella_lenta_326I6NA.CDS.3342 or Eggerthella_lenta_326I6NA.CDS.3342_CDS or Eggerthella_lenta_326I6NA.CDS.1005_CDS

29. glycerol-3-phosphate acyltransferase (C14:0), EC 2.3.1.15
   Glycerol 3-phosphate + Myristoyl-ACP (n-C14:0ACP) => 1-tetradecanoyl-sn-glycerol 3-phosphate + acyl carrier protein  (cytosol)
   Genes: (Eggerthella_lenta_326I6NA.CDS.42 or Eggerthella_lenta_326I6NA.CDS.42_CDS) and (Eggerthella_lenta_326I6NA.CDS.69 or Eggerthella_lenta_326I6NA.CDS.69_CDS)

30. 1-tetradecanoyl-sn-glycerol 3-phosphate O-acyltransferase (n-C14:0), EC 2.3.1.51
   1-tetradecanoyl-sn-glycerol 3-phosphate + Myristoyl-ACP (n-C14:0ACP) => acyl carrier protein + 1,2-ditetradecanoyl-sn-glycerol 3-phosphate  (cytosol)
   Genes: Eggerthella_lenta_326I6NA.CDS.38_CDS or Eggerthella_lenta_326I6NA.CDS.38

31. Lysophospholipase L1 (2-acylglycerophosphotidate, n-C14:0), EC 3.1.1.5
   1-tetradecanoyl-sn-glycerol 3-phosphate + Water => Glycerol 3-phosphate + proton + tetradecanoate (n-C14:0)  (cytosol)
   Genes: Eggerthella_lenta_326I6NA.CDS.1005 or Eggerthella_lenta_326I6NA.CDS.3342 or Eggerthella_lenta_326I6NA.CDS.3342_CDS or Eggerthella_lenta_326I6NA.CDS.1005_CDS

32. glycerol-3-phosphate acyltransferase (C14:1), EC 2.3.1.15
   Glycerol 3-phosphate + cis-tetradec-7-enoyl-[acyl-carrier protein] (n-C14:1) => 1-tetradec-7-enoyl-sn-glycerol 3-phosphate + acyl carrier protein  (cytosol)
   Genes: (Eggerthella_lenta_326I6NA.CDS.69_CDS or Eggerthella_lenta_326I6NA.CDS.69) and (Eggerthella_lenta_326I6NA.CDS.42_CDS or Eggerthella_lenta_326I6NA.CDS.42)

33. 1-tetradec-7-enoyl-sn-glycerol 3-phosphate O-acyltransferase (n-C14:1), EC 2.3.1.51
   1-tetradec-7-enoyl-sn-glycerol 3-phosphate + cis-tetradec-7-enoyl-[acyl-carrier protein] (n-C14:1) => acyl carrier protein + 1,2-ditetradec-7-enoyl-sn-glycerol 3-phosphate  (cytosol)
   Genes: Eggerthella_lenta_326I6NA.CDS.38_CDS or Eggerthella_lenta_326I6NA.CDS.38

34. CDP-diacylglycerol synthetase (n-C14:1), EC 2.7.7.41
   CTP + proton + 1,2-ditetradec-7-enoyl-sn-glycerol 3-phosphate => CDP-1,2-ditetradec-7-enoylglycerol + Diphosphate  (cytosol)
   Genes: Eggerthella_lenta_326I6NA.CDS.330 or Eggerthella_lenta_326I6NA.CDS.330_CDS

35. Phosphatidylglycerol synthase (n-C14:1), EC 2.7.8.5
   CDP-1,2-ditetradec-7-enoylglycerol + Glycerol 3-phosphate => CMP + proton + Phosphatidylglycerophosphate (ditetradec-7-enoyl, n-C14:1)  (cytosol)
   Genes: Eggerthella_lenta_326I6NA.CDS.2295_CDS or Eggerthella_lenta_326I6NA.CDS.247 or Eggerthella_lenta_326I6NA.CDS.2295 or Eggerthella_lenta_326I6NA.CDS.247_CDS

36. Lysophospholipase L1 (2-acylglycerophosphotidate, n-C14:1), EC 3.1.1.5
   1-tetradec-7-enoyl-sn-glycerol 3-phosphate + Water => Glycerol 3-phosphate + proton + tetradecenoate (n-C14:1)  (cytosol)
   Genes: Eggerthella_lenta_326I6NA.CDS.1005_CDS or Eggerthella_lenta_326I6NA.CDS.3342_CDS or Eggerthella_lenta_326I6NA.CDS.3342 or Eggerthella_lenta_326I6NA.CDS.1005

37. glycerol-3-phosphate acyltransferase (C16:0), EC 2.3.1.15
   Glycerol 3-phosphate + Palmitoyl-ACP (n-C16:0ACP) => 1-hexadecanoyl-sn-glycerol 3-phosphate + acyl carrier protein  (cytosol)
   Genes: (Eggerthella_lenta_326I6NA.CDS.69 or Eggerthella_lenta_326I6NA.CDS.69_CDS) and (Eggerthella_lenta_326I6NA.CDS.42_CDS or Eggerthella_lenta_326I6NA.CDS.42)

38. palmitoyl-1-acylglycerol-3-phosphate O-acyltransferase, EC 2.3.1.51
   1-hexadecanoyl-sn-glycerol 3-phosphate + Palmitoyl-CoA (n-C16:0CoA) => Coenzyme A + 1,2-dihexadecanoyl-sn-glycerol 3-phosphate  (cytosol)
   Genes: Eggerthella_lenta_326I6NA.CDS.38_CDS or Eggerthella_lenta_326I6NA.CDS.38

39. CDP-diacylglycerol synthetase (n-C16:0), EC 2.7.7.41
   CTP + proton + 1,2-dihexadecanoyl-sn-glycerol 3-phosphate => CDP-1,2-dihexadecanoylglycerol + Diphosphate  (cytosol)
   Genes: Eggerthella_lenta_326I6NA.CDS.330_CDS or Eggerthella_lenta_326I6NA.CDS.330

40. Phosphatidylglycerol synthase (n-C16:0), EC 2.7.8.5
   CDP-1,2-dihexadecanoylglycerol + Glycerol 3-phosphate => CMP + proton + Phosphatidylglycerophosphate (dihexadecanoyl, n-C16:0)  (cytosol)
   Genes: Eggerthella_lenta_326I6NA.CDS.2295 or Eggerthella_lenta_326I6NA.CDS.247_CDS or Eggerthella_lenta_326I6NA.CDS.247 or Eggerthella_lenta_326I6NA.CDS.2295_CDS

41. 1-hexadecanoyl-sn-glycerol 3-phosphate O-acyltransferase (n-C16:0), EC 2.3.1.51
   1-hexadecanoyl-sn-glycerol 3-phosphate + Palmitoyl-ACP (n-C16:0ACP) => acyl carrier protein + 1,2-dihexadecanoyl-sn-glycerol 3-phosphate  (cytosol)
   Genes: Eggerthella_lenta_326I6NA.CDS.38 or Eggerthella_lenta_326I6NA.CDS.38_CDS

42. Lysophospholipase L1 (2-acylglycerophosphotidate, n-C16:0), EC 3.1.1.5
   1-hexadecanoyl-sn-glycerol 3-phosphate + Water => Glycerol 3-phosphate + proton + Hexadecanoate (n-C16:0)  (cytosol)
   Genes: Eggerthella_lenta_326I6NA.CDS.3342_CDS or Eggerthella_lenta_326I6NA.CDS.3342 or Eggerthella_lenta_326I6NA.CDS.1005 or Eggerthella_lenta_326I6NA.CDS.1005_CDS

43. glycerol-3-phosphate acyltransferase (C16:1), EC 2.3.1.15
   Glycerol 3-phosphate + cis-hexadec-9-enoyl-[acyl-carrier protein] (n-C16:1) => 1-hexadec-9-enoyl-sn-glycerol 3-phosphate + acyl carrier protein  (cytosol)
   Genes: (Eggerthella_lenta_326I6NA.CDS.69 or Eggerthella_lenta_326I6NA.CDS.69_CDS) and (Eggerthella_lenta_326I6NA.CDS.42_CDS or Eggerthella_lenta_326I6NA.CDS.42)

44. 1-hexadec-7-enoyl-sn-glycerol 3-phosphate O-acyltransferase (n-C16:1), EC 2.3.1.51
   1-hexadec-9-enoyl-sn-glycerol 3-phosphate + cis-hexadec-9-enoyl-[acyl-carrier protein] (n-C16:1) => acyl carrier protein + 1,2-dihexadec-9-enoyl-sn-glycerol 3-phosphate  (cytosol)
   Genes: Eggerthella_lenta_326I6NA.CDS.38 or Eggerthella_lenta_326I6NA.CDS.38_CDS

45. CDP-diacylglycerol synthetase (n-C16:1), EC 2.7.7.41
   CTP + proton + 1,2-dihexadec-9-enoyl-sn-glycerol 3-phosphate => CDP-1,2-dihexadec-9-enoylglycerol + Diphosphate  (cytosol)
   Genes: Eggerthella_lenta_326I6NA.CDS.330 or Eggerthella_lenta_326I6NA.CDS.330_CDS

46. Phosphatidylglycerol synthase (n-C16:1), EC 2.7.8.5
   CDP-1,2-dihexadec-9-enoylglycerol + Glycerol 3-phosphate => CMP + proton + Phosphatidylglycerophosphate (dihexadec-9-enoyl, n-C16:1)  (cytosol)
   Genes: Eggerthella_lenta_326I6NA.CDS.247_CDS or Eggerthella_lenta_326I6NA.CDS.2295 or Eggerthella_lenta_326I6NA.CDS.2295_CDS or Eggerthella_lenta_326I6NA.CDS.247

47. Lysophospholipase L1 (2-acylglycerophosphotidate, n-C16:1), EC 3.1.1.5
   1-hexadec-9-enoyl-sn-glycerol 3-phosphate + Water => Glycerol 3-phosphate + proton + Hexadecenoate (n-C16:1)  (cytosol)
   Genes: Eggerthella_lenta_326I6NA.CDS.1005_CDS or Eggerthella_lenta_326I6NA.CDS.3342_CDS or Eggerthella_lenta_326I6NA.CDS.3342 or Eggerthella_lenta_326I6NA.CDS.1005

48. glycerol-3-phosphate acyltransferase (C18:0), EC 2.3.1.15
   Glycerol 3-phosphate + Octadecanoyl-ACP (n-C18:0ACP) => 1-octadecanoyl-sn-glycerol 3-phosphate + acyl carrier protein  (cytosol)
   Genes: (Eggerthella_lenta_326I6NA.CDS.69 or Eggerthella_lenta_326I6NA.CDS.69_CDS) and (Eggerthella_lenta_326I6NA.CDS.42 or Eggerthella_lenta_326I6NA.CDS.42_CDS)

49. 1-octadecanoyl-sn-glycerol 3-phosphate O-acyltransferase (n-C18:0), EC 2.3.1.51
   1-octadecanoyl-sn-glycerol 3-phosphate + Octadecanoyl-ACP (n-C18:0ACP) => acyl carrier protein + 1,2-dioctadecanoyl-sn-glycerol 3-phosphate  (cytosol)
   Genes: Eggerthella_lenta_326I6NA.CDS.38 or Eggerthella_lenta_326I6NA.CDS.38_CDS

50. Lysophospholipase L1 (2-acylglycerophosphotidate, n-C18:0), EC 3.1.1.5
   1-octadecanoyl-sn-glycerol 3-phosphate + Water => Glycerol 3-phosphate + proton + octadecanoate (n-C18:0)  (cytosol)
   Genes: Eggerthella_lenta_326I6NA.CDS.1005_CDS or Eggerthella_lenta_326I6NA.CDS.3342 or Eggerthella_lenta_326I6NA.CDS.1005 or Eggerthella_lenta_326I6NA.CDS.3342_CDS

51. glycerol-3-phosphate acyltransferase (C18:1), EC 2.3.1.15
   Glycerol 3-phosphate + cis-octadec-11-enoyl-[acyl-carrier protein] (n-C18:1) => 1-octadec-11-enoyl-sn-glycerol 3-phosphate + acyl carrier protein  (cytosol)
   Genes: (Eggerthella_lenta_326I6NA.CDS.69 or Eggerthella_lenta_326I6NA.CDS.69_CDS) and (Eggerthella_lenta_326I6NA.CDS.42_CDS or Eggerthella_lenta_326I6NA.CDS.42)

52. 1-octadec-7-enoyl-sn-glycerol 3-phosphate O-acyltransferase (n-C18:1), EC 2.3.1.51
   1-octadec-11-enoyl-sn-glycerol 3-phosphate + cis-octadec-11-enoyl-[acyl-carrier protein] (n-C18:1) => acyl carrier protein + 1,2-dioctadec-11-enoyl-sn-glycerol 3-phosphate  (cytosol)
   Genes: Eggerthella_lenta_326I6NA.CDS.38 or Eggerthella_lenta_326I6NA.CDS.38_CDS

53. CDP-diacylglycerol synthetase (n-C18:1), EC 2.7.7.41
   CTP + proton + 1,2-dioctadec-11-enoyl-sn-glycerol 3-phosphate => CDP-1,2-dioctadec-11-enoylglycerol + Diphosphate  (cytosol)
   Genes: Eggerthella_lenta_326I6NA.CDS.330_CDS or Eggerthella_lenta_326I6NA.CDS.330

54. Phosphatidylglycerol synthase (n-C18:1), EC 2.7.8.5
   CDP-1,2-dioctadec-11-enoylglycerol + Glycerol 3-phosphate => CMP + proton + Phosphatidylglycerophosphate (dioctadec-11-enoyl, n-C18:1)  (cytosol)
   Genes: Eggerthella_lenta_326I6NA.CDS.247_CDS or Eggerthella_lenta_326I6NA.CDS.2295 or Eggerthella_lenta_326I6NA.CDS.2295_CDS or Eggerthella_lenta_326I6NA.CDS.247

55. Lysophospholipase L1 (2-acylglycerophosphotidate, n-C18:1), EC 3.1.1.5
   1-octadec-11-enoyl-sn-glycerol 3-phosphate + Water => Glycerol 3-phosphate + proton + octadecenoate (n-C18:1)  (cytosol)
   Genes: Eggerthella_lenta_326I6NA.CDS.1005 or Eggerthella_lenta_326I6NA.CDS.3342 or Eggerthella_lenta_326I6NA.CDS.3342_CDS or Eggerthella_lenta_326I6NA.CDS.1005_CDS

56. anteisopentadecanoyl-glycerol-3-phosphate O-acyltransferase, EC 2.3.1.15
   fa4coa,Anteiso-C15:0 CoA Anteisopentadecanoyl-CoA + Glycerol 3-phosphate + proton => 1-anteisopentadecanoyl-sn-glycerol 3-phosphate (12-methyl-tetradecanoyl, anteiso-C15) + Coenzyme A  (cytosol)
   Genes: (Eggerthella_lenta_326I6NA.CDS.69 or Eggerthella_lenta_326I6NA.CDS.69_CDS) and (Eggerthella_lenta_326I6NA.CDS.42 or Eggerthella_lenta_326I6NA.CDS.42_CDS)

57. anteisopentadecanoyl-1-acylglycerol-3-phosphate O-acyltransferase, EC 2.3.1.51
   1-anteisopentadecanoyl-sn-glycerol 3-phosphate (12-methyl-tetradecanoyl, anteiso-C15) + fa4coa,Anteiso-C15:0 CoA Anteisopentadecanoyl-CoA => Coenzyme A + proton + 1,2-dianteisopentadecanoyl-sn-glycerol 3-phosphate (12-methyl-tetradecanoyl, anteiso-C15)  (cytosol)
   Genes: Eggerthella_lenta_326I6NA.CDS.38 or Eggerthella_lenta_326I6NA.CDS.38_CDS

58. anteisopentadecanoyl-phosphatidate cytidylyltransferase, EC 2.7.7.41
   CTP + proton + 1,2-dianteisopentadecanoyl-sn-glycerol 3-phosphate (12-methyl-tetradecanoyl, anteiso-C15) => CDP-1,2-dianteisopentadecanoylglycerol (12-methyl-tetradecanoyl, anteiso-C15) + Diphosphate  (cytosol)
   Genes: Eggerthella_lenta_326I6NA.CDS.330_CDS or Eggerthella_lenta_326I6NA.CDS.330

59. anteisopentadecanoyl-CDPdiacylglycerolsn-glycerol-3-phosphate 3-phosphatidyltransferase, EC 2.7.8.5
   CDP-1,2-dianteisopentadecanoylglycerol (12-methyl-tetradecanoyl, anteiso-C15) + Glycerol 3-phosphate => CMP + proton + Phosphatidylglycerophosphate (12-methyl-tetradecanoyl, anteiso-C15)  (cytosol)
   Genes: Eggerthella_lenta_326I6NA.CDS.2295_CDS or Eggerthella_lenta_326I6NA.CDS.247 or Eggerthella_lenta_326I6NA.CDS.2295 or Eggerthella_lenta_326I6NA.CDS.247_CDS

60. anteisoheptadecanoyl-glycerol-3-phosphate O-acyltransferase, EC 2.3.1.15
   fa12coa,Anteiso-C17:0 CoA Anteisoheptadecanoyl-CoA + Glycerol 3-phosphate => 1-anteisoheptadecanoyl-sn-glycerol 3-phosphate (14-methyl-hexadecanoyl, anteiso-C17) + Coenzyme A  (cytosol)
   Genes: (Eggerthella_lenta_326I6NA.CDS.69_CDS or Eggerthella_lenta_326I6NA.CDS.69) and (Eggerthella_lenta_326I6NA.CDS.42 or Eggerthella_lenta_326I6NA.CDS.42_CDS)

61. anteisoheptadecanoyl-1-acylglycerol-3-phosphate O-acyltransferase, EC 2.3.1.51
   1-anteisoheptadecanoyl-sn-glycerol 3-phosphate (14-methyl-hexadecanoyl, anteiso-C17) + fa12coa,Anteiso-C17:0 CoA Anteisoheptadecanoyl-CoA => Coenzyme A + 1,2-dianteisoheptadecanoyl-sn-glycerol 3-phosphate (14-methyl-hexadecanoyl, anteiso-C17)  (cytosol)
   Genes: Eggerthella_lenta_326I6NA.CDS.38 or Eggerthella_lenta_326I6NA.CDS.38_CDS

62. anteisoheptadecanoyl-phosphatidate cytidylyltransferase, EC 2.7.7.41
   CTP + proton + 1,2-dianteisoheptadecanoyl-sn-glycerol 3-phosphate (14-methyl-hexadecanoyl, anteiso-C17) => CDP-1,2-dianteisoheptadecanoylglycerol (14-methyl-hexadecanoyl, anteiso-C17) + Diphosphate  (cytosol)
   Genes: Eggerthella_lenta_326I6NA.CDS.330 or Eggerthella_lenta_326I6NA.CDS.330_CDS

63. anteisoheptadecanoyl-CDPdiacylglycerolsn-glycerol-3-phosphate 3-phosphatidyltransferase, EC 2.7.8.5
   CDP-1,2-dianteisoheptadecanoylglycerol (14-methyl-hexadecanoyl, anteiso-C17) + Glycerol 3-phosphate => CMP + proton + Phosphatidylglycerophosphate (14-methyl-hexadecanoyl, anteiso-C17)  (cytosol)
   Genes: Eggerthella_lenta_326I6NA.CDS.2295 or Eggerthella_lenta_326I6NA.CDS.247_CDS or Eggerthella_lenta_326I6NA.CDS.247 or Eggerthella_lenta_326I6NA.CDS.2295_CDS

64. anteisoheptadecanoyl-Phosphatidylglycerophosphate phosphohydrolase, EC 3.1.3.27
   Water + Phosphatidylglycerophosphate (14-methyl-hexadecanoyl, anteiso-C17) => Phosphatidylglycerol (14-methyl-hexadecanoyl, anteiso-C17) + hydrogenphosphate  (cytosol)

65. anteisoheptadecanoyl-CDPdiacylglycerol-serine O-phosphatidyltransferase, EC 2.7.8.8
   CDP-1,2-dianteisoheptadecanoylglycerol (14-methyl-hexadecanoyl, anteiso-C17) + L-serine => CMP + proton + Phosphatidylserine (14-methyl-hexadecanoyl, anteiso-C17)  (cytosol)

66. anteisoheptadecanoyl-phosphatidylserine decarboxylase, EC 4.1.1.65
   proton + Phosphatidylserine (14-methyl-hexadecanoyl, anteiso-C17) => Carbon dioxide + Phosphatidylethanolamine (14-methyl-hexadecanoyl, anteiso-C17)  (cytosol)

67. isotetradecanoyl-glycerol-3-phosphate O-acyltransferase, EC 2.3.1.15
   Glycerol 3-phosphate + proton + fa1coa,Iso-C14:0 CoA Isotetradecanoyl-CoA => 1-isotetradecanoyl-sn-glycerol 3-phosphate (12-methyl-tridecanoyl, iso-C14) + Coenzyme A  (cytosol)
   Genes: (Eggerthella_lenta_326I6NA.CDS.69 or Eggerthella_lenta_326I6NA.CDS.69_CDS) and (Eggerthella_lenta_326I6NA.CDS.42 or Eggerthella_lenta_326I6NA.CDS.42_CDS)

68. isotetradecanoyl-1-acylglycerol-3-phosphate O-acyltransferase, EC 2.3.1.51
   1-isotetradecanoyl-sn-glycerol 3-phosphate (12-methyl-tridecanoyl, iso-C14) + fa1coa,Iso-C14:0 CoA Isotetradecanoyl-CoA => Coenzyme A + proton + 1,2-diisotetradecanoyl-sn-glycerol 3-phosphate (12-methyl-tridecanoyl, iso-C14)  (cytosol)
   Genes: Eggerthella_lenta_326I6NA.CDS.38 or Eggerthella_lenta_326I6NA.CDS.38_CDS

69. isotetradecanoyl-phosphatidate cytidylyltransferase, EC 2.7.7.41
   CTP + proton + 1,2-diisotetradecanoyl-sn-glycerol 3-phosphate (12-methyl-tridecanoyl, iso-C14) => CDP-1,2-diisotetradecanoylglycerol (12-methyl-tridecanoyl, iso-C14) + Diphosphate  (cytosol)
   Genes: Eggerthella_lenta_326I6NA.CDS.330_CDS or Eggerthella_lenta_326I6NA.CDS.330

70. isotetradecanoyl-CDPdiacylglycerolsn-glycerol-3-phosphate 3-phosphatidyltransferase, EC 2.7.8.5
   CDP-1,2-diisotetradecanoylglycerol (12-methyl-tridecanoyl, iso-C14) + Glycerol 3-phosphate => CMP + proton + Phosphatidylglycerophosphate (12-methyltridecanoyl, iso-C14)  (cytosol)
   Genes: Eggerthella_lenta_326I6NA.CDS.2295_CDS or Eggerthella_lenta_326I6NA.CDS.247 or Eggerthella_lenta_326I6NA.CDS.2295 or Eggerthella_lenta_326I6NA.CDS.247_CDS

71. isopentadecanoyl-glycerol-3-phosphate O-acyltransferase, EC 2.3.1.15
   Glycerol 3-phosphate + proton + fa3coa,Iso-C15:0 CoA Isopentadecanoyl-CoA => 1-isopentadecanoyl-sn-glycerol 3-phosphate (13-methyl-tetradecanoyl, iso-C15) + Coenzyme A  (cytosol)
   Genes: (Eggerthella_lenta_326I6NA.CDS.42_CDS or Eggerthella_lenta_326I6NA.CDS.42) and (Eggerthella_lenta_326I6NA.CDS.69_CDS or Eggerthella_lenta_326I6NA.CDS.69)

72. isopentadecanoyl-1-acylglycerol-3-phosphate O-acyltransferase, EC 2.3.1.51
   1-isopentadecanoyl-sn-glycerol 3-phosphate (13-methyl-tetradecanoyl, iso-C15) + fa3coa,Iso-C15:0 CoA Isopentadecanoyl-CoA => Coenzyme A + proton + 1,2-diisopentadecanoyl-sn-glycerol 3-phosphate (13-methyl-tetradecanoyl, iso-C15)  (cytosol)
   Genes: Eggerthella_lenta_326I6NA.CDS.38 or Eggerthella_lenta_326I6NA.CDS.38_CDS

73. isopentadecanoyl-phosphatidate cytidylyltransferase, EC 2.7.7.41
   CTP + proton + 1,2-diisopentadecanoyl-sn-glycerol 3-phosphate (13-methyl-tetradecanoyl, iso-C15) => CDP-1,2-diisopentadecanoylglycerol (13-methyl-tetradecanoyl, iso-C15) + Diphosphate  (cytosol)
   Genes: Eggerthella_lenta_326I6NA.CDS.330 or Eggerthella_lenta_326I6NA.CDS.330_CDS

74. isopentadecanoyl-CDPdiacylglycerolsn-glycerol-3-phosphate 3-phosphatidyltransferase, EC 2.7.8.5
   CDP-1,2-diisopentadecanoylglycerol (13-methyl-tetradecanoyl, iso-C15) + Glycerol 3-phosphate => CMP + proton + Phosphatidylglycerophosphate (13-methyltetradecanoyl, iso-C15)  (cytosol)
   Genes: Eggerthella_lenta_326I6NA.CDS.247_CDS or Eggerthella_lenta_326I6NA.CDS.2295 or Eggerthella_lenta_326I6NA.CDS.247 or Eggerthella_lenta_326I6NA.CDS.2295_CDS

75. isohexadecanoyl-glycerol-3-phosphate O-acyltransferase, EC 2.3.1.15
   Glycerol 3-phosphate + proton + fa6coa,Iso-C16:0 CoA Isohexadecanoyl-CoA => 1-isohexadecanoyl-sn-glycerol 3-phosphate (14-methyl-pentadecanoyl, iso-C16) + Coenzyme A  (cytosol)
   Genes: (Eggerthella_lenta_326I6NA.CDS.42 or Eggerthella_lenta_326I6NA.CDS.42_CDS) and (Eggerthella_lenta_326I6NA.CDS.69 or Eggerthella_lenta_326I6NA.CDS.69_CDS)

76. isohexadecanoyl-1-acylglycerol-3-phosphate O-acyltransferase, EC 2.3.1.51
   1-isohexadecanoyl-sn-glycerol 3-phosphate (14-methyl-pentadecanoyl, iso-C16) + fa6coa,Iso-C16:0 CoA Isohexadecanoyl-CoA => Coenzyme A + proton + 1,2-diisohexadecanoyl-sn-glycerol 3-phosphate (14-methyl-pentadecanoyl, iso-C16)  (cytosol)
   Genes: Eggerthella_lenta_326I6NA.CDS.38_CDS or Eggerthella_lenta_326I6NA.CDS.38

Subsystem: Glycerophospholipid metabolism